DNA replication - Desulfosudis oleivorans
KEGG pathway dol03030
Organism: Desulfosudis oleivorans (Prokaryotes > Bacteria > Thermodesulfobacteriota > Desulfosudis)
The steps and any description are KEGG's general ones. This genome's genes are matched to them by orthology.
Class: Genetic Information Processing > Replication and repair

[Genes]
- Dole_0261: DNA polymerase III, alpha subunit [K02337; EC 2.7.7.7]
- Dole_1885: DNA polymerase III, alpha subunit [K02337; EC 2.7.7.7]
- Dole_0542: DNA polymerase III, subunits gamma and tau [K02343; EC 2.7.7.7]
- Dole_3206: DNA polymerase III, delta prime subunit [K02341; EC 2.7.7.7]
- Dole_1188: DNA polymerase III delta [K02340; EC 2.7.7.7]
- Dole_0094: DNA polymerase III, beta subunit [K02338; EC 2.7.7.7]
- Dole_0006: replicative DNA helicase [K02314; EC 5.6.2.3]
- Dole_2153: DNA primase [K02316; EC 2.7.7.101]
- Dole_0044: single-strand binding protein [K03111]
- Dole_2923: single-strand binding protein [K03111]
- Dole_1985: ribonuclease H [K03469; EC 3.1.26.4]
- Dole_2729: Ribonuclease H [K03469; EC 3.1.26.4]
- Dole_2303: Ribonuclease H [K03470; EC 3.1.26.4]
- Dole_2573: DNA polymerase I [K02335; EC 2.7.7.7]
- Dole_1715: DNA ligase, NAD-dependent [K01972; EC 6.5.1.2]
